CTP biosynthesis via de novo pathway in Phoenicopterus ruber ruber

Class: Pyrimidine metabolism. Proteins placed by automatic annotation (unreviewed entries).

Sub-pathway: CTP from UDP
Step 2 of 2: CTP synthase (glutamine hydrolyzing) (EC 6.3.4.2). Genes: N337_08006 (A0A091VF91)
  UTP + L-glutamine + ATP + H2O = CTP + L-glutamate + ADP + phosphate + 2 H(+) [RHEA:26426]
